Malonyl-CoA biosynthesis in Alkalihalobacillus trypoxylicola

Class: Lipid metabolism. Proteins placed by automatic annotation (unreviewed entries).

Sub-pathway: malonyl-CoA from acetyl-CoA
Step 1 of 1: biotin carboxylase (EC 6.3.4.14). Genes: AZF04_18325 (A0A162DVC9)
  N(6)-biotinyl-L-lysyl-[protein] + hydrogencarbonate + ATP = N(6)-carboxybiotinyl-L-lysyl-[protein] + ADP + phosphate + H(+) [RHEA:13501]
Step 1 of 1: acetyl-CoA carboxytransferase (EC 2.1.3.15). Genes: accD (AZF04_05355, A0A161PH86), accA (AZF04_05360, A0A162EB27)
  N(6)-carboxybiotinyl-L-lysyl-[protein] + acetyl-CoA = N(6)-biotinyl-L-lysyl-[protein] + malonyl-CoA [RHEA:54728]
